# Amino acid metabolism > biosynthesis > glutamate family > glutamate-derived amino acids

Organism: Calamus simplicifolius
Source: MapMan bin assignment (PLAZA 5.0)

Amino acid metabolism > biosynthesis > glutamate family > glutamate-derived amino acids > ornithine (14):
CALSI_Maker00000352, CALSI_Maker00001543, CALSI_Maker00002422, CALSI_Maker00002582, CALSI_Maker00021653, CALSI_Maker00021764, CALSI_Maker00022728, CALSI_Maker00022769, CALSI_Maker00035869, CALSI_Maker00039684, CALSI_Maker00040840, CALSI_Maker00040842, CALSI_Maker00048628, CALSI_Maker00049446

Amino acid metabolism > biosynthesis > glutamate family > glutamate-derived amino acids > arginine (7):
CALSI_Maker00003078, CALSI_Maker00012818, CALSI_Maker00016400, CALSI_Maker00031911, CALSI_Maker00034413, CALSI_Maker00035166, CALSI_Maker00049211

Amino acid metabolism > biosynthesis > glutamate family > glutamate-derived amino acids > gamma-aminobutyrate (GABA) (4):
CALSI_Maker00001530, CALSI_Maker00014814, CALSI_Maker00043241, CALSI_Maker00048086

Amino acid metabolism > biosynthesis > glutamate family > glutamate-derived amino acids > proline (6):
CALSI_Maker00002305, CALSI_Maker00009453, CALSI_Maker00033638, CALSI_Maker00041469, CALSI_Maker00041474, CALSI_Maker00043910

Identifier: 4.1.1.1
Parent bin: Amino acid metabolism > biosynthesis > glutamate family
Child terms with annotated genes: Amino acid metabolism > biosynthesis > glutamate family > glutamate-derived amino acids > ornithine (14); Amino acid metabolism > biosynthesis > glutamate family > glutamate-derived amino acids > arginine (7); Amino acid metabolism > biosynthesis > glutamate family > glutamate-derived amino acids > gamma-aminobutyrate (GABA) (4); Amino acid metabolism > biosynthesis > glutamate family > glutamate-derived amino acids > proline (6)
